Hypericibacter-adhaerens (paromita98/RECONSTRUCTION-OF-GENOME-SCALE-METABOLIC-MODEL): succinate to plastoquinol oxidase
Organism: Hypericibacter adhaerens
6 reactions and 2 genes.

reaction | equation | compartment | EC | gene rule | PMID
fumarate reductase | Fumarate + Menaquinol 8 → Succinate + Menaquinone 8 | cytosol | 1.3.5.1 | NZ_CP042582_1_5242369_5241689 or NZ_CP042582_1_5247734_5245953 | -
fumarate reductase complex (i.e. FRD, involved in anaerobic respiration, repressed in aerobic respiration) | Succinate + Ubiquinone-8 → Fumarate + Ubiquinol-8 | cytosol | 1.3.5.1 | NZ_CP042582_1_5242369_5241689 or NZ_CP042582_1_5247734_5245953 | -
fumarate reductase | Fumarate + 2-Demethylmenaquinol 8 → Succinate + 2-Demethylmenaquinone 8 | cytosol | 1.3.5.1 | NZ_CP042582_1_5242369_5241689 or NZ_CP042582_1_5247734_5245953 | -
Succinic dehydrogenase | Succinate + Ubiquinone-6 → Fumarate + Ubiquinol-6 | cytosol | 1.3.5.1 | NZ_CP042582_1_5242369_5241689 or NZ_CP042582_1_5247734_5245953 | -
succinate dehydrogenase (menaquinol 7:0 proton) | Fumarate [cytosol] + mql7 [extracellular space] ⇌ Succinate [cytosol] + Menaquinone 7 [extracellular space] | several | 1.3.5.1 | NZ_CP042582_1_5242369_5241689 or NZ_CP042582_1_5247734_5245953 | -
succinate dehydrogenase (methylmenaquinol 7: 0proton) | Fumarate [cytosol] + methymenaquinol 7 [extracellular space] → Succinate [cytosol] + methylmenaquinone 7 [extracellular space] | several | 1.3.5.1 | NZ_CP042582_1_5242369_5241689 or NZ_CP042582_1_5247734_5245953 | -